Glycolipid desaturation

Organism: Oryza sativa Indica Group
Source: Plant Reactome R-OSI-1119300

Inferred computationally, by protein orthology, from the curated rice pathway; names of forms and residue numbers follow that pathway's proteins.

Parent pathway: Fatty acid and lipid metabolism

Steps, following the curated links (steps without a link are placed after those that make their inputs):

1. 18:1-16:1-MGDG->18:2-16:1-MGDG
Equation: 18:1-16:1-MGDG -> 18:2-16:1-MGDG
Takes place in: cytosol
Enzyme or catalyst: Omega-6-fatty acid desaturase, omega-6 fatty acid desaturase activity
Where:
  Omega-6-fatty acid desaturase = any of BGIOSGA024410, BGIOSGA005733, BGIOSGA026918
Next: step 2

2. 18:2-16:1-MGDG->18:3-16:1-MGDG
Equation: 18:2-16:1-MGDG -> 18:3-16:1-MGDG
Takes place in: cytosol
Enzyme or catalyst: Omega-3 fatty acid desaturase, omega-3 fatty acid desaturase activity (EC 1.14.99)
Where:
  Omega-3 fatty acid desaturase = any of BGIOSGA026448, BGIOSGA010945, BGIOSGA037887, BGIOSGA036813
Next: step 3

3. 18:3-16:1-MGDG->18:3-16:2-MGDG
Equation: 18:3-16:1-MGDG -> 18:3-16:2-MGDG
Takes place in: cytosol
Enzyme or catalyst: Omega-6-fatty acid desaturase, omega-6 fatty acid desaturase activity
Next: step 8

4. 18:2-16:1-MGDG->18:2-16:2-MGDG
Equation: 18:2-16:1-MGDG -> 18:2-16:2-MGDG
Takes place in: cytosol
Enzyme or catalyst: Omega-6-fatty acid desaturase, omega-6 fatty acid desaturase activity
Next: step 9

5. 18:1-16:1-MGDG->18:1-16:2-MGDG
Equation: 18:1-16:1-MGDG -> 18:1-16:2-MGDG
Takes place in: cytosol
Enzyme or catalyst: Omega-6-fatty acid desaturase, omega-6 fatty acid desaturase activity
Next: step 10, step 6

6. 18:1-16:2-MGDG->18:2-16:2-MGDG
Equation: 18:1-16:2-MGDG -> 18:2-16:2-MGDG
Takes place in: cytosol
Enzyme or catalyst: Omega-6-fatty acid desaturase, omega-6 fatty acid desaturase activity
Next: step 9, step 7

7. 18:2-16:2-MGDG->18:3-16:2-MGDG
Equation: 18:2-16:2-MGDG -> 18:3-16:2-MGDG
Takes place in: cytosol
Enzyme or catalyst: Omega-3 fatty acid desaturase, omega-3 fatty acid desaturase activity (EC 1.14.99)
Next: step 8

8. 18:3-16:2-MGDG->18:3-16:3-MGDG
Equation: 18:3-16:2-MGDG -> 18:3-16:3-MGDG
Takes place in: cytosol
Enzyme or catalyst: Omega-3 fatty acid desaturase, omega-3 fatty acid desaturase activity (EC 1.14.99)

9. 18:2-16:2-MGDG->18:2-16:3-MGDG
Equation: 18:2-16:2-MGDG -> 18:2-16:3-MGDG
Takes place in: cytosol
Enzyme or catalyst: Omega-3 fatty acid desaturase, omega-3 fatty acid desaturase activity (EC 1.14.99)
Next: step 12

10. 18:1-16:2-MGDG->18:1-16:3-MGDG
Equation: 18:1-16:2-MGDG -> 18:1-16:3-MGDG
Takes place in: cytosol
Enzyme or catalyst: Omega-3 fatty acid desaturase, omega-3 fatty acid desaturase activity (EC 1.14.99)
Next: step 11

11. 18:1-16:3-MGDG->18:2-16:3-MGDG
Equation: 18:1-16:3-MGDG -> 18:2-16:3-MGDG
Takes place in: cytosol
Enzyme or catalyst: Omega-6-fatty acid desaturase, omega-6 fatty acid desaturase activity
Next: step 12

12. 18:2-16:3-MGDG->18:3-16:3-MGDG
Equation: 18:2-16:3-MGDG -> 18:3-16:3-MGDG
Takes place in: cytosol
Enzyme or catalyst: Omega-3 fatty acid desaturase, omega-3 fatty acid desaturase activity (EC 1.14.99)

13. 18:1-16:0-MGDG->18:2-16:0-MGDG
Equation: 18:1-16:0-MGDG -> 18:2-16:0-MGDG
Takes place in: cytosol
Enzyme or catalyst: Omega-6-fatty acid desaturase, omega-6 fatty acid desaturase activity
Next: step 14

14. 18:2-16:0-MGDG->18:3-16:0-MGDG
Equation: 18:2-16:0-MGDG -> 18:3-16:0-MGDG
Takes place in: cytosol
Enzyme or catalyst: Omega-3 fatty acid desaturase, omega-3 fatty acid desaturase activity (EC 1.14.99)

15. 18:2-18:2-DGDG->18:3-18:2-DGDG
Equation: 18:2-18:2-DGDG -> 18:3-18:2-DGDG
Takes place in: cytosol
Enzyme or catalyst: Omega-3 fatty acid desaturase, omega-3 fatty acid desaturase activity (EC 1.14.99)
Next: step 16

16. 18:3-18:2-DGDG->18:3-18:3-DGDG
Equation: 18:3-18:2-DGDG -> 18:3-18:3-DGDG
Takes place in: cytosol
Enzyme or catalyst: Omega-3 fatty acid desaturase, omega-3 fatty acid desaturase activity (EC 1.14.99)

17. 18:2-18:2-DGDG->18:2-18:3-DGDG
Equation: 18:2-18:2-DGDG -> 18:2-18:3-DGDG
Takes place in: cytosol
Enzyme or catalyst: Omega-3 fatty acid desaturase, omega-3 fatty acid desaturase activity (EC 1.14.99)
Next: step 18

18. 18:2-18:3-DGDG->18:3-18:3-DGDG
Equation: 18:2-18:3-DGDG -> 18:3-18:3-DGDG
Takes place in: cytosol
Enzyme or catalyst: Omega-3 fatty acid desaturase, omega-3 fatty acid desaturase activity (EC 1.14.99)

19. 18:1-16:0-DGDG->18:2-16:0-DGDG
Equation: 18:1-16:0-DGDG -> 18:2-16:0-DGDG
Takes place in: cytosol
Enzyme or catalyst: Omega-6-fatty acid desaturase, omega-6 fatty acid desaturase activity
Next: step 20

20. 18:2-16:0-DGDG->18:3-16:0-DGDG
Equation: 18:2-16:0-DGDG -> 18:3-16:0-DGDG
Takes place in: cytosol
Enzyme or catalyst: Omega-3 fatty acid desaturase, omega-3 fatty acid desaturase activity (EC 1.14.99)

21. 18:2-18:2-MGDG->18:2-18:3-MGDG
Equation: 18:2-18:2-MGDG -> 18:2-18:3-MGDG
Takes place in: cytosol
Enzyme or catalyst: Omega-3 fatty acid desaturase, omega-3 fatty acid desaturase activity (EC 1.14.99)
Next: step 22

22. 18:2-18:3-MGDG->18:3-18:3-MGDG
Equation: 18:2-18:3-MGDG -> 18:3-18:3-MGDG
Takes place in: cytosol
Enzyme or catalyst: Omega-3 fatty acid desaturase, omega-3 fatty acid desaturase activity (EC 1.14.99)

23. 18:2-18:2-MGDG->18:3-18:2-MGDG
Equation: 18:2-18:2-MGDG -> 18:3-18:2-MGDG
Takes place in: cytosol
Enzyme or catalyst: Omega-3 fatty acid desaturase, omega-3 fatty acid desaturase activity (EC 1.14.99)
Next: step 24

24. 18:3-18:2-MGDG->18:3-18:3-MGDG
Equation: 18:3-18:2-MGDG -> 18:3-18:3-MGDG
Takes place in: cytosol
Enzyme or catalyst: Omega-3 fatty acid desaturase, omega-3 fatty acid desaturase activity (EC 1.14.99)

25. 16:0-18:2-DGDG->16:0-18:3-DGDG
Equation: 16:0-18:2-DGDG -> 16:0-18:3-DGDG
Takes place in: cytosol
Enzyme or catalyst: Omega-3 fatty acid desaturase, omega-3 fatty acid desaturase activity (EC 1.14.99)

Members (7): BGIOSGA005733, BGIOSGA010945, BGIOSGA024410, BGIOSGA026448, BGIOSGA026918, BGIOSGA036813, BGIOSGA037887